Organism: Lactuca sativa
Source: MapMan bin assignment (PLAZA 5.0)

Genes assigned to this bin (1):
- Lsat_1_v5_gn_6_53100

MapMan bin: RNA biosynthesis > RNA polymerase II-dependent transcription > transcription co-activation > MEDIATOR complex > regulatory kinase module > component MED13
Identifier: 15.3.4.4.4.2
Parent bin: RNA biosynthesis > RNA polymerase II-dependent transcription > transcription co-activation > MEDIATOR complex > regulatory kinase module
